L-phenylalanine degradation in Catellatospora citrea

Class: Amino-acid degradation. Proteins placed by automatic annotation (unreviewed entries).

Other members. Genes: Cci01nite_76730 (A0A8J3KWL6)
